Cellular respiration > tricarboxylic acid cycle > mitochondrial NAD-dependent malic enzyme
Chenopodium quinoa, MapMan bin assignment (MapMan store resource 546)

Identifier: 2.3.9
Parent bin: Cellular respiration > tricarboxylic acid cycle

Genes assigned to this bin (5):
- aur62013799-ra
- aur62023359-ra
- aur62004314-ra
- aur62023443-ra
- aur62033330-ra
